Glycine biosynthesis in Paraburkholderia silviterrae

Class: Amino-acid biosynthesis. Proteins placed by automatic annotation (unreviewed entries).

Sub-pathway: glycine from L-serine
Step 1 of 1: glycine hydroxymethyltransferase (EC 2.1.2.1). Genes: glyA (EYW47_38665, A0A4R5LY83), glyA (EYW47_08435, A0A4R5MD84)
  (6R)-5,10-methylene-5,6,7,8-tetrahydrofolate + glycine + H2O = (6S)-5,6,7,8-tetrahydrofolate + L-serine [RHEA:15481]
